Protein homeostasis > autophagy > nucleation complexes > complex-II component VPS38/UVRAG
Citrus clementina, MapMan bin assignment (PLAZA 5.0)

Identifier: 19.3.2.6
Parent bin: Protein homeostasis > autophagy > nucleation complexes

Genes assigned to this bin (1):
- LOC18032491 (UV radiation resistance-associated gene protein)
